Glutathione metabolism in Modestobacter marinus
Subsystem of Path2Models BMID000000142267, a genome-scale metabolic model of Modestobacter marinus. It holds 9 reactions and 12 genes.
The model assigns no subsystems; reactions are grouped by the KEGG pathway of their KEGG reaction, so a group may be only a fragment of its pathway. Arrows are two-way because the pipeline did not curate directions.

reaction | equation | compartment | EC | gene rule | PMID
6-phospho-D-gluconate:NADP+ 2-oxidoreductase (decarboxylating) | CO(2) + D-ribulose 5-phosphate(2-) + NADPH ⇌ 6-phosphonatooxy-D-gluconate + NADP(+) | intracellular | 1.1.1.-, 1.1.1.44 | MODMU_0004 or MODMU_1399 | -
D-glucose-6-phosphate:NADP+ 1-oxidoreductase | H(+) + 6-O-phosphono-D-glucono-1,5-lactone + NADPH ⇌ NADP(+) + beta-D-glucose 6-phosphate(2-) | intracellular | 1.1.1.49 | MODMU_0821 or MODMU_3035 or MODMU_3621 | -
Isocitrate:NADP+ oxidoreductase (decarboxylating) | CO(2) + 2-oxoglutarate + NADPH ⇌ NADP(+) + isocitrate(3-) | intracellular | 1.1.1.42 | MODMU_4824 | -
(5-Glutamyl)-peptide:amino-acid 5-glutamyltransferase | H2O + R-S-Glutathione ⇌ H(+) + R-S-Cysteinylglycine + L-glutamate | intracellular | 2.3.2.2 | MODMU_0081 or MODMU_2407 | -
R04951 | H2O + R-S-Cysteinylglycine ⇌ S-alkyl-L-cysteine + glycine | intracellular | 3.4.11.1, 3.4.11.2, 3.4.11.23, 3.4.13.- | MODMU_1553 or MODMU_1163 or MODMU_3547 | -
L-cysteinylglycine dipeptidase | H2O + L-cysteinylglycine ⇌ glycine + L-cysteine zwitterion | intracellular | 3.4.11.1, 3.4.11.2, 3.4.11.23, 3.4.13.-, 3.4.13.18, 3.4.13.3 | MODMU_1553 or MODMU_1163 or MODMU_3547 | -
glutathione gamma-glutamylaminopeptidase | H2O + glutathione ⇌ L-cysteinylglycine + L-glutamate | intracellular | 2.3.2.2, 3.4.11.4, 3.4.19.13 | MODMU_0081 or MODMU_2407 | -
glutathione:L-amino-acid 5-glutamyltransferase | H(+) + an L-amino acid + glutathione ⇌ 5-L-glutamyl amino acid + L-cysteinylglycine | intracellular | 2.3.2.2 | MODMU_0081 or MODMU_2407 | -
glutathione:hydrogen-peroxide oxidoreductase | hydrogen peroxide + 2 glutathione ⇌ glutathione disulfide(2-) + 2 H2O | intracellular | 1.11.1.9 | MODMU_5292 | -